A KEGG organism pathway
Organism: Wenzhouxiangella marina (Prokaryotes > Bacteria > other Gammaproteobacteria > Wenzhouxiangella)
Derived from the reference map by orthology, which does not show that the pathway is active here.
Only part of this genome's gene assignments is listed here.

Reaction sequence 1 (genes listed for only part of it):
1) Triacylglycerol => 1,2-Diacyl-sn-glycerol. Triacylglycerol + H2O <=> 1,2-Diacyl-sn-glycerol + Fatty acid (R02250, EC 3.1.1.3). Catalysed by triacylglycerol lipase: WM2015_951.
2) 1,2-Diacyl-sn-glycerol => 1-Acylglycerol. 1,2-Diacyl-sn-glycerol + H2O <=> 1-Acylglycerol + Fatty acid (R02687, EC 3.1.1.3). Catalysed by triacylglycerol lipase: WM2015_951.
3) 1-Acylglycerol => Glycerol. Reaction R01351.

Further reactions:
sn-Glycerol 3-phosphate => 1-Acyl-sn-glycerol 3-phosphate. sn-Glycerol 3-phosphate + Acyl-CoA <=> 1-Acyl-sn-glycerol 3-phosphate + CoA (R00851, EC 2.3.1.15). Catalysed by glycerol-3-phosphate O-acyltransferase: WM2015_156.
1-Acyl-sn-glycerol 3-phosphate => Phosphatidate. Phosphatidate + CoA <=> 1-Acyl-sn-glycerol 3-phosphate + Acyl-CoA (R02241, EC 2.3.1.51). Catalysed by 1-acyl-sn-glycerol-3-phosphate acyltransferase: WM2015_1434.
1,2-Diacyl-sn-glycerol => Triacylglycerol. Triacylglycerol + CoA <=> 1,2-Diacyl-sn-glycerol + Acyl-CoA (R02251, EC 2.3.1.20). Catalysed by wax synthase / diacylglycerol O-acyltransferase: WM2015_1028, WM2015_1799.
Acyl phosphate + sn-Glycerol 3-phosphate => 1-Acyl-sn-glycerol 3-phosphate. Acyl phosphate + sn-Glycerol 3-phosphate <=> 1-Acyl-sn-glycerol 3-phosphate + Orthophosphate (R12241, EC 2.3.1.275). Catalysed by acyl phosphate:glycerol-3-phosphate acyltransferase: WM2015_2816.
1,2-Diacyl-sn-glycerol => Phosphatidate. ATP + 1,2-Diacyl-sn-glycerol <=> ADP + Phosphatidate (R02240, EC 2.7.1.107). Catalysed by diacylglycerol kinase (ATP): WM2015_961; diacylglycerol kinase (ATP): WM2015_2895.
1,2-Diacyl-sn-glycerol => 1,2-Diacyl-3-alpha-D-glucosyl-sn-glycerol. UDP-glucose + 1,2-Diacyl-sn-glycerol <=> UDP + 1,2-Diacyl-3-alpha-D-glucosyl-sn-glycerol (R10850, EC 2.4.1.337). Catalysed by 1,2-diacylglycerol 3-alpha-glucosyltransferase/glucuronosyltransferase: WM2015_1738.
D-Glyceraldehyde <=> D-Glycerate. D-Glyceraldehyde + NAD+ + H2O <=> D-Glycerate + NADH + H+ (R01752, EC 1.2.1.3). Catalysed by aldehyde dehydrogenase (NAD+): WM2015_1981.
Glycerol <=> D-Glyceraldehyde. Glycerol + NADP+ <=> D-Glyceraldehyde + NADPH + H+ (R01041, EC 1.1.1.2). Catalysed by alcohol dehydrogenase (NADP+): WM2015_1482.
Acyl-[acyl-carrier protein] => Acyl phosphate. Acyl-[acyl-carrier protein] + Orthophosphate <=> Acyl phosphate + Acyl-carrier protein (R12240, EC 2.3.1.274). Catalysed by phosphate acyltransferase: WM2015_1568.

The pathway described above: Glycerolipid metabolism - Wenzhouxiangella marina
KEGG pathway wma00561
Class: Metabolism > Lipid metabolism
